# Grtp1
Organism: Mus musculus (translated from human by orthology)
Identifier: Q9D3N8
Protein name: Growth hormone-regulated TBC protein 1

Regulation collected from pathway and interaction resources:
- Hif1a (Hypoxia-inducible factor 1-alpha) regulates transcription of Grtp1 [HTRIdb; PMID 19828020]